Spermidine biosynthesis in Streptomyces argyrophylli

Class: Amine and polyamine biosynthesis. Proteins placed by automatic annotation (unreviewed entries).

Sub-pathway: spermidine from putrescine
Step 1 of 1: spermidine synthase (EC 2.5.1.16). Genes: speE (HKX69_16230, A0A6M4PI21)
  S-adenosyl 3-(methylsulfanyl)propylamine + putrescine = S-methyl-5'-thioadenosine + spermidine + H(+) [RHEA:12721]
